A KEGG organism pathway
Organism: Leucobacter viscericola (Prokaryotes > Bacteria > Actinomycetota > Leucobacter)
The steps and any description are KEGG's general ones. This genome's genes are matched to them by orthology.

Reaction sequence 1
1) Pyruvate + Thiamin diphosphate => 2-(alpha-Hydroxyethyl)thiamine diphosphate. Pyruvate + Thiamin diphosphate <=> 2-(alpha-Hydroxyethyl)thiamine diphosphate + CO2 (R00014, EC 1.2.4.1). Catalysed by pyruvate dehydrogenase E1 component: aceE (G7068_01550).
2) 2-(alpha-Hydroxyethyl)thiamine diphosphate + Enzyme N6-(lipoyl)lysine <=> [Dihydrolipoyllysine-residue acetyltransferase] S-acetyldihydrolipoyllysine + Thiamin diphosphate (R03270, EC 1.2.4.1). Catalysed by pyruvate dehydrogenase E1 component: aceE.
3) [Dihydrolipoyllysine-residue acetyltransferase] S-acetyldihydrolipoyllysine => Acetyl-CoA + Enzyme N6-(dihydrolipoyl)lysine. Acetyl-CoA + Enzyme N6-(dihydrolipoyl)lysine <=> CoA + [Dihydrolipoyllysine-residue acetyltransferase] S-acetyldihydrolipoyllysine (R02569, EC 2.3.1.12). Catalysed by pyruvate dehydrogenase E2 component (dihydrolipoyllysine-residue acetyltransferase): sucB (G7068_01355).
- Alternative to steps 1-3: Pyruvate => Acetyl-CoA. Pyruvate + CoA + NAD+ <=> Acetyl-CoA + CO2 + NADH + H+ (R00209, EC 1.2.1.104). Catalysed by pyruvate dehydrogenase E1 component: aceE; dihydrolipoyl dehydrogenase: lpdA (G7068_01350); pyruvate dehydrogenase E2 component (dihydrolipoyllysine-residue acetyltransferase): sucB.
4) Enzyme N6-(dihydrolipoyl)lysine <=> Enzyme N6-(lipoyl)lysine. Enzyme N6-(dihydrolipoyl)lysine + NAD+ <=> Enzyme N6-(lipoyl)lysine + NADH + H+ (R07618, EC 1.8.1.4). Catalysed by dihydrolipoyl dehydrogenase: lpdA.

Reaction sequence 2
1) Octanoyl-[acp] => [Lipoyl-carrier protein E2]-N6-octanoyl-L-lysine. Octanoyl-[acp] + Lipoyl-carrier protein E2 <=> [Lipoyl-carrier protein E2]-N6-octanoyl-L-lysine + Acyl-carrier protein (R12427, EC 2.3.1.181). Catalysed by lipoyl(octanoyl) transferase: lipB (G7068_03720).
2) [Lipoyl-carrier protein E2]-N6-octanoyl-L-lysine => Enzyme N6-(dihydrolipoyl)lysine. [Lipoyl-carrier protein E2]-N6-octanoyl-L-lysine + [Fe-S] cluster scaffold protein carrying a [4Fe-4S]2+ cluster + 2 S-Adenosyl-L-methionine + 2 Reduced [2Fe-2S] ferredoxin + 8 H+ <=> Enzyme N6-(dihydrolipoyl)lysine + [Fe-S] cluster scaffold protein + 2 Hydrogen sulfide + 4 Fe2+ + 2 L-Methionine + 2 5'-Deoxyadenosine + 2 Oxidized [2Fe-2S] ferredoxin (R12423, EC 2.8.1.8). Catalysed by lipoyl synthase: lipA (G7068_03725).
3) From the substrate of step 1: Octanoyl-[acp] => [Glycine cleavage system H]-N6-octanoyl-L-lysine. Octanoyl-[acp] + Glycine cleavage system H <=> [Glycine cleavage system H]-N6-octanoyl-L-lysine + Acyl-carrier protein (R12428, EC 2.3.1.181). Catalysed by lipoyl(octanoyl) transferase: lipB.
4) [Glycine cleavage system H]-N6-octanoyl-L-lysine => Dihydrolipoylprotein. [Glycine cleavage system H]-N6-octanoyl-L-lysine + [Fe-S] cluster scaffold protein carrying a [4Fe-4S]2+ cluster + 2 S-Adenosyl-L-methionine + 2 Reduced [2Fe-2S] ferredoxin + 8 H+ <=> Dihydrolipoylprotein + [Fe-S] cluster scaffold protein + 2 Hydrogen sulfide + 4 Fe2+ + 2 L-Methionine + 2 5'-Deoxyadenosine + 2 Oxidized [2Fe-2S] ferredoxin (R12424, EC 2.8.1.8). Catalysed by lipoyl synthase: lipA.

Reaction sequence 3 (genes listed for only part of it)
1) Glycine + Lipoylprotein <=> [Protein]-S8-aminomethyldihydrolipoyllysine + CO2 (R03425, EC 1.4.4.2). Catalysed by glycine cleavage system P protein (glycine dehydrogenase): gcvP (G7068_05690).
2) [Protein]-S8-aminomethyldihydrolipoyllysine + Tetrahydrofolate <=> Dihydrolipoylprotein + 5,10-Methylenetetrahydrofolate + Ammonia. Reaction R04125. No gene is listed for this step.
3) Dihydrolipoylprotein <=> Lipoylprotein. Dihydrolipoylprotein + NAD+ <=> Lipoylprotein + NADH + H+ (R03815, EC 1.8.1.4). Catalysed by dihydrolipoyl dehydrogenase: lpdA.
4) From the substrate of step 2: Glycine + Tetrahydrofolate => Ammonia + 5,10-Methylenetetrahydrofolate. Glycine + Tetrahydrofolate + NAD+ <=> 5,10-Methylenetetrahydrofolate + Ammonia + CO2 + NADH + H+ (R01221, EC 1.4.1.27). Catalysed by glycine cleavage system P protein (glycine dehydrogenase): gcvP; dihydrolipoyl dehydrogenase: lpdA; glycine cleavage system H protein: gcvH (G7068_05680).

Further reactions
- Links Enzyme N6-(dihydrolipoyl)lysine + 2-Methylpropanoyl-CoA and [Dihydrolipoyllysine-residue (2-methylpropanoyl)transferase] S-(2-methylpropanoyl)dihydrolipoyllysine. 2-Methylpropanoyl-CoA + Enzyme N6-(dihydrolipoyl)lysine <=> CoA + [Dihydrolipoyllysine-residue (2-methylpropanoyl)transferase] S-(2-methylpropanoyl)dihydrolipoyllysine (R02662, EC 2.3.1.168). Catalysed by 2-oxoisovalerate dehydrogenase E2 component (dihydrolipoyl transacylase): G7068_09600, G7068_10220.
- Links Enzyme N6-(dihydrolipoyl)lysine + (S)-2-Methylbutanoyl-CoA and [Dihydrolipoyllysine-residue (2-methylpropanoyl)transferase] S-(2-methylbutanoyl)dihydrolipoyllysine. (S)-2-Methylbutanoyl-CoA + Enzyme N6-(dihydrolipoyl)lysine <=> CoA + [Dihydrolipoyllysine-residue (2-methylpropanoyl)transferase] S-(2-methylbutanoyl)dihydrolipoyllysine (R03174, EC 2.3.1.168). Catalysed by 2-oxoisovalerate dehydrogenase E2 component (dihydrolipoyl transacylase): G7068_09600, G7068_10220.
- Links Enzyme N6-(dihydrolipoyl)lysine + 3-Methylbutanoyl-CoA and [Dihydrolipoyllysine-residue (2-methylpropanoyl)transferase] S-(3-methylbutanoyl)dihydrolipoyllysine. 3-Methylbutanoyl-CoA + Enzyme N6-(dihydrolipoyl)lysine <=> CoA + [Dihydrolipoyllysine-residue (2-methylpropanoyl)transferase] S-(3-methylbutanoyl)dihydrolipoyllysine (R04097, EC 2.3.1.168). Catalysed by 2-oxoisovalerate dehydrogenase E2 component (dihydrolipoyl transacylase): G7068_09600, G7068_10220.
- 2-Oxoglutarate + Thiamin diphosphate => 3-Carboxy-1-hydroxypropyl-ThPP. 2-Oxoglutarate + Thiamin diphosphate <=> 3-Carboxy-1-hydroxypropyl-ThPP + CO2 (R00621, EC 1.2.4.2). Catalysed by multifunctional 2-oxoglutarate metabolism enzyme: G7068_05110.
- 3-Carboxy-1-hydroxypropyl-ThPP + Enzyme N6-(lipoyl)lysine <=> [Dihydrolipoyllysine-residue succinyltransferase] S-succinyldihydrolipoyllysine + Thiamin diphosphate (R03316, EC 1.2.4.2). Catalysed by multifunctional 2-oxoglutarate metabolism enzyme: G7068_05110.
- Links Thiamin diphosphate + 3-Methyl-2-oxobutanoic acid and 2-Methyl-1-hydroxypropyl-ThPP. 3-Methyl-2-oxobutanoic acid + Thiamin diphosphate <=> 2-Methyl-1-hydroxypropyl-ThPP + CO2 (R07599, EC 1.2.4.4). Catalysed by 2-oxoisovalerate dehydrogenase E1 component subunit alpha: G7068_09590, pdhA (G7068_10230); 2-oxoisovalerate dehydrogenase E1 component subunit beta: G7068_09595, G7068_10225.
- Links 2-Methyl-1-hydroxypropyl-ThPP + Enzyme N6-(lipoyl)lysine and Thiamin diphosphate + [Dihydrolipoyllysine-residue (2-methylpropanoyl)transferase] S-(2-methylpropanoyl)dihydrolipoyllysine. 2-Methyl-1-hydroxypropyl-ThPP + Enzyme N6-(lipoyl)lysine <=> [Dihydrolipoyllysine-residue (2-methylpropanoyl)transferase] S-(2-methylpropanoyl)dihydrolipoyllysine + Thiamin diphosphate (R07600, EC 1.2.4.4). Catalysed by 2-oxoisovalerate dehydrogenase E1 component subunit alpha: G7068_09590, pdhA; 2-oxoisovalerate dehydrogenase E1 component subunit beta: G7068_09595, G7068_10225.
- Links Thiamin diphosphate + 4-Methyl-2-oxopentanoate and 3-Methyl-1-hydroxybutyl-ThPP. 4-Methyl-2-oxopentanoate + Thiamin diphosphate <=> 3-Methyl-1-hydroxybutyl-ThPP + CO2 (R07601, EC 1.2.4.4). Catalysed by 2-oxoisovalerate dehydrogenase E1 component subunit alpha: G7068_09590, pdhA; 2-oxoisovalerate dehydrogenase E1 component subunit beta: G7068_09595, G7068_10225.
- Links 3-Methyl-1-hydroxybutyl-ThPP + Enzyme N6-(lipoyl)lysine and Thiamin diphosphate + [Dihydrolipoyllysine-residue (2-methylpropanoyl)transferase] S-(3-methylbutanoyl)dihydrolipoyllysine. 3-Methyl-1-hydroxybutyl-ThPP + Enzyme N6-(lipoyl)lysine <=> [Dihydrolipoyllysine-residue (2-methylpropanoyl)transferase] S-(3-methylbutanoyl)dihydrolipoyllysine + Thiamin diphosphate (R07602, EC 1.2.4.4). Catalysed by 2-oxoisovalerate dehydrogenase E1 component subunit alpha: G7068_09590, pdhA; 2-oxoisovalerate dehydrogenase E1 component subunit beta: G7068_09595, G7068_10225.
- Links Thiamin diphosphate + (S)-3-Methyl-2-oxopentanoic acid and 2-Methyl-1-hydroxybutyl-ThPP. (S)-3-Methyl-2-oxopentanoic acid + Thiamin diphosphate <=> 2-Methyl-1-hydroxybutyl-ThPP + CO2 (R07603, EC 1.2.4.4). Catalysed by 2-oxoisovalerate dehydrogenase E1 component subunit alpha: G7068_09590, pdhA; 2-oxoisovalerate dehydrogenase E1 component subunit beta: G7068_09595, G7068_10225.
- Links 2-Methyl-1-hydroxybutyl-ThPP + Enzyme N6-(lipoyl)lysine and Thiamin diphosphate + [Dihydrolipoyllysine-residue (2-methylpropanoyl)transferase] S-(2-methylbutanoyl)dihydrolipoyllysine. 2-Methyl-1-hydroxybutyl-ThPP + Enzyme N6-(lipoyl)lysine <=> [Dihydrolipoyllysine-residue (2-methylpropanoyl)transferase] S-(2-methylbutanoyl)dihydrolipoyllysine + Thiamin diphosphate (R07604, EC 1.2.4.4). Catalysed by 2-oxoisovalerate dehydrogenase E1 component subunit alpha: G7068_09590, pdhA; 2-oxoisovalerate dehydrogenase E1 component subunit beta: G7068_09595, G7068_10225.
- [Dihydrolipoyllysine-residue succinyltransferase] S-succinyldihydrolipoyllysine => Succinyl-CoA + Enzyme N6-(dihydrolipoyl)lysine. Succinyl-CoA + Enzyme N6-(dihydrolipoyl)lysine <=> CoA + [Dihydrolipoyllysine-residue succinyltransferase] S-succinyldihydrolipoyllysine (R02570, EC 2.3.1.61). Catalysed by multifunctional 2-oxoglutarate metabolism enzyme: G7068_05110.
- (R)-Lipoate => Lipoyl-AMP. ATP + (R)-Lipoate <=> Diphosphate + Lipoyl-AMP (R07770, EC 6.3.1.20). Catalysed by lipoate---protein ligase: G7068_10255.
- Octanoic acid => [Lipoyl-carrier protein E2]-N6-octanoyl-L-lysine. ATP + Octanoic acid + Lipoyl-carrier protein E2 <=> [Lipoyl-carrier protein E2]-N6-octanoyl-L-lysine + AMP + Diphosphate (R12429, EC 6.3.1.20). Catalysed by lipoate---protein ligase: G7068_10255.
- (R)-Lipoate => Lipoylprotein. ATP + (R)-Lipoate + Glycine cleavage system H <=> Lipoylprotein + AMP + Diphosphate (R12433, EC 6.3.1.20). Catalysed by lipoate---protein ligase: G7068_10255.
- Dihydrolipoate => Dihydrolipoyl-AMP. ATP + Dihydrolipoate <=> Dihydrolipoyl-AMP + Diphosphate (R12434). Catalysed by lipoate---protein ligase: G7068_10255.
- (R)-Lipoate => Enzyme N6-(lipoyl)lysine. ATP + (R)-Lipoate + Lipoyl-carrier protein E2 <=> Enzyme N6-(lipoyl)lysine + AMP + Diphosphate (R12449, EC 6.3.1.20). Catalysed by lipoate---protein ligase: G7068_10255.

Name of this pathway: Lipoic acid metabolism - Leucobacter viscericola
KEGG pathway lvi00785
Class: Metabolism > Metabolism of cofactors and vitamins

Modules complete in this genome
- Pyruvate oxidation, pyruvate => acetyl-CoA (M00307)
- Lipoic acid biosynthesis, plants and bacteria, octanoyl-ACP => dihydrolipoyl-E2/H (M00881)
